Lipoprotein biosynthesis (diacylglyceryl transfer) in Bordetella genomosp. 4

Class: Protein modification. Proteins placed by automatic annotation (unreviewed entries).

Member: phosphatidylglycerol--prolipoprotein diacylglyceryl transferase (EC 2.5.1.145). Genes: lgt (CAL20_04550, A0A261UTG0)
  L-cysteinyl-[prolipoprotein] + a 1,2-diacyl-sn-glycero-3-phospho-(1'-sn-glycerol) = an S-1,2-diacyl-sn-glyceryl-L-cysteinyl-[prolipoprotein] + sn-glycerol 1-phosphate + H(+) [RHEA:56712]
